Organism: Equus caballus

Receptors in cell-cell communication lists:
- CD4: listed by ConnectomeDB2025; inferred from the human pair; PMID 10479680, 1851800
- CD9: listed by ConnectomeDB2025; inferred from the human pair; PMID 16144798, 29884309

Ligand: IL16